Pectin degradation in Phytophthora infestans T30-4

Class: Glycan metabolism. Proteins placed by automatic annotation (unreviewed entries).

Sub-pathway: 2-dehydro-3-deoxy-D-gluconate from pectin
Step 1 of 5: pectinesterase (EC 3.1.1.11). Genes: PITG_01029 (D0MS99), PITG_02545 (D0MWL3), PITG_04325 (D0N107), PITG_06560 (D0N549), PITG_08910 (D0NDG9), PITG_08911 (D0NDH0), PITG_08912 (D0NDH1), PITG_08914 (D0NDH3), PITG_18907 (D0NZQ7)
  [(1->4)-alpha-D-galacturonosyl methyl ester](n) + n H2O = [(1->4)-alpha-D-galacturonosyl](n) + n methanol + n H(+) [RHEA:22380]

Not placed at a step:
Other members. Genes: PITG_08863 (D0NDC9), PITG_08902 (D0NDG7)
